Organism: Cuneatibacter caecimuris. Proteins placed by automatic annotation (unreviewed entries).

Sub-pathway: 2-oxobutanoate from L-threonine
Step 1 of 1: threonine ammonia-lyase (EC 4.3.1.19). Genes: EV209_0077 (A0A4V2F829)
  L-threonine = 2-oxobutanoate + NH4(+) [RHEA:22108]

Sub-pathway: L-isoleucine from 2-oxobutanoate
Step 1 of 4: acetolactate synthase (EC 2.2.1.6). Genes: EV209_1962 (A0A4Q7PK50), EV209_0051 (A0A4Q7PM05), EV209_0970 (A0A4Q7PPB2), EV209_0971 (A0A4Q7PPJ6)
  2 pyruvate + H(+) = (2S)-2-acetolactate + CO2 [RHEA:25249]
Step 2 of 4: ketol-acid reductoisomerase (NADP(+)) (EC 1.1.1.86); ketol-acid reductoisomerase [NAD(P)(+)] (EC 1.1.1.383). Genes: ilvC (EV209_0049, A0A4Q7PM21)
  (2R)-2,3-dihydroxy-3-methylbutanoate + NADP(+) = (2S)-2-acetolactate + NADPH + H(+) [RHEA:22068]
  (2R,3R)-2,3-dihydroxy-3-methylpentanoate + NADP(+) = (S)-2-ethyl-2-hydroxy-3-oxobutanoate + NADPH + H(+) [RHEA:13493]
Step 3 of 4: dihydroxy-acid dehydratase (EC 4.2.1.9). Genes: ilvD (EV209_1961, A0A4Q7PJ55)
  (2R,3R)-2,3-dihydroxy-3-methylpentanoate = (S)-3-methyl-2-oxopentanoate + H2O [RHEA:27694]
  (2R)-2,3-dihydroxy-3-methylbutanoate = 3-methyl-2-oxobutanoate + H2O [RHEA:24809]
Step 4 of 4: branched-chain-amino-acid transaminase (EC 2.6.1.42). Genes: EV209_0531 (A0A4Q7PQ33)
  L-leucine + 2-oxoglutarate = 4-methyl-2-oxopentanoate + L-glutamate [RHEA:18321]
  L-valine + 2-oxoglutarate = 3-methyl-2-oxobutanoate + L-glutamate [RHEA:24813]
  L-isoleucine + 2-oxoglutarate = (S)-3-methyl-2-oxopentanoate + L-glutamate [RHEA:24801]

Pathway: L-isoleucine biosynthesis (amino-acid biosynthesis) in Cuneatibacter caecimuris.
